LPS core biosynthesis in Chryseobacterium takakiae

Class: Bacterial outer membrane biogenesis. Proteins placed by automatic annotation (unreviewed entries).

Member: lipid IVA 3-deoxy-D-manno-octulosonic acid transferase (EC 2.4.99.12). Genes: SAMN05444408_10274 (A0A1M4UF63)
  lipid IVA (E. coli) + CMP-3-deoxy-beta-D-manno-octulosonate = alpha-Kdo-(2->6)-lipid IVA (E. coli) + CMP + H(+) [RHEA:28066]
